Organism: Ostreococcus lucimarinus
Source: MapMan bin assignment (Mercator4 X4, Ensembl Plants 39)

DCL1-HYL1 complex (2):
OSTLU_15861, OSTLU_27682

STV1 recruitment factor (1):
- RPL24 (Ribosomal protein L24, component of cytosolic 80S ribosome and 60S large subunit)

DAWDLE association factor (1):
OSTLU_31788

MapMan bin: RNA biosynthesis > RNA polymerase II-dependent transcription > miRNA biogenesis
Identifier: 15.3.9
Parent bin: RNA biosynthesis > RNA polymerase II-dependent transcription
Child terms with annotated genes: RNA biosynthesis > RNA polymerase II-dependent transcription > miRNA biogenesis > DCL1-HYL1 miRNA biogenesis complex (2); RNA biosynthesis > RNA polymerase II-dependent transcription > miRNA biogenesis > STV1 pri-miRNA recruitment factor (1); RNA biosynthesis > RNA polymerase II-dependent transcription > miRNA biogenesis > DAWDLE pri-miRNA-DCL1 association factor (1)
